Organism: Caldicellulosiruptor saccharolyticus DSM 8903. Proteins placed by automatic annotation (unreviewed entries).

Sub-pathway: FAD from FMN
Step 1 of 1: FAD synthase (EC 2.7.7.2); riboflavin kinase (EC 2.7.1.26). Genes: Csac_2066 (A4XL66)
  FMN + ATP + H(+) = FAD + diphosphate [RHEA:17237]
  riboflavin + ATP = FMN + ADP + H(+) [RHEA:14357]

Pathway: FAD biosynthesis (cofactor biosynthesis) in Caldicellulosiruptor saccharolyticus DSM 8903.
